Organism: Homo sapiens

Predicted complexes listed under this subunit:
[this subunit], SEC14L3 [hu.MAP3]
SEC14L2, [this subunit], SEC14L3 [hu.MAP2, hu.MAP3]
SEC14L2, SPANXN2, [this subunit], SEC14L3 [hu.MAP3]

Subunit: SEC14L4